# Inositol phosphate metabolism - Polistes fuscatus (common paper wasp)
KEGG pathway pfuc00562
Organism: Polistes fuscatus (common paper wasp) (Eukaryotes > Animals > Insects > Hymenoptera)
Derived from the reference map by orthology, which does not show that the pathway is active here.
Class: Metabolism > Carbohydrate metabolism

## Inositol phosphate metabolism, PI=> PIP2 => Ins(1,4,5)P3 => Ins(1,3,4,5)P4 (module M00130, complete in this genome)
(1) 1-Phosphatidyl-D-myo-inositol => 1-Phosphatidyl-1D-myo-inositol 4-phosphate. ATP + 1-Phosphatidyl-D-myo-inositol <=> ADP + 1-Phosphatidyl-1D-myo-inositol 4-phosphate (R03361, EC 2.7.1.67). Catalysed by phosphatidylinositol 4-kinase A: Pi4KIIIalpha (122517757); phosphatidylinositol 4-kinase type 2: Pi4KIIalpha (122513480); phosphatidylinositol 4-kinase B: fwd (122516899).
(2) 1-Phosphatidyl-1D-myo-inositol 4-phosphate => 1-Phosphatidyl-D-myo-inositol 4,5-bisphosphate. ATP + 1-Phosphatidyl-1D-myo-inositol 4-phosphate <=> ADP + 1-Phosphatidyl-D-myo-inositol 4,5-bisphosphate (R03469, EC 2.7.1.68). Catalysed by 1-phosphatidylinositol-4-phosphate 5-kinase: PIP5K59B (122525168).
(3) 1-Phosphatidyl-D-myo-inositol 4,5-bisphosphate => D-myo-Inositol 1,4,5-trisphosphate. 1-Phosphatidyl-D-myo-inositol 4,5-bisphosphate + H2O <=> D-myo-Inositol 1,4,5-trisphosphate + 1,2-Diacyl-sn-glycerol (R03435, EC 3.1.4.11). Catalysed by phosphatidylinositol phospholipase C, gamma-1: sl (122519752); phosphatidylinositol phospholipase C, beta: norpA (122521527), Plc21C (122522444), 122523343; phosphatidylinositol phospholipase C, epsilon: 122517417.
(4) D-myo-Inositol 1,4,5-trisphosphate => 1D-myo-Inositol 1,3,4,5-tetrakisphosphate. ATP + D-myo-Inositol 1,4,5-trisphosphate <=> ADP + 1D-myo-Inositol 1,3,4,5-tetrakisphosphate (R03433, EC 2.7.1.127). Catalysed by 1D-myo-inositol-triphosphate 3-kinase: IP3K2 (122516040), IP3K1 (122517768).

## Inositol phosphate metabolism, Ins(1,3,4,5)P4 => Ins(1,3,4)P3 => myo-inositol (module M00131, complete in this genome)
(1) 1D-myo-Inositol 1,3,4,5-tetrakisphosphate => 1D-myo-Inositol 1,3,4-trisphosphate. 1D-myo-Inositol 1,3,4,5-tetrakisphosphate + H2O <=> 1D-myo-Inositol 1,3,4-trisphosphate + Orthophosphate (R03430, EC 3.1.3.56). Catalysed by inositol polyphosphate 5-phosphatase INPP5A: 5PtaseI (122526192); inositol polyphosphate 5-phosphatase INPP5J/K: 122517173.
(2) 1D-myo-Inositol 1,3,4-trisphosphate => D-myo-Inositol 3,4-bisphosphate. 1D-myo-Inositol 1,3,4-trisphosphate + H2O <=> D-myo-Inositol 3,4-bisphosphate + Orthophosphate (R03427, EC 3.1.3.57). Catalysed by inositol polyphosphate 1-phosphatase: Ipp (122521473).
(3) D-myo-Inositol 3,4-bisphosphate => 1D-myo-Inositol 3-phosphate. D-myo-Inositol 3,4-bisphosphate + H2O <=> 1D-myo-Inositol 3-phosphate + Orthophosphate (R04372, EC 3.1.3.66). Catalysed by inositol polyphosphate-4-phosphatase: 122523934.
(4) 1D-myo-Inositol 3-phosphate => myo-Inositol. 1D-myo-Inositol 3-phosphate + H2O <=> myo-Inositol + Orthophosphate (R01187, EC 3.1.3.25). Catalysed by myo-inositol-1(or 4)-monophosphatase: 122519876, 122519877, 122519878, 122524136.

## Inositol phosphate metabolism, Ins(1,3,4)P3 => phytate (module M00132, complete in this genome)
(1) 1D-myo-Inositol 1,3,4-trisphosphate => 1D-myo-Inositol 1,3,4,6-tetrakisphosphate. ATP + 1D-myo-Inositol 1,3,4-trisphosphate <=> ADP + 1D-myo-Inositol 1,3,4,6-tetrakisphosphate (R03429, EC 2.7.1.159). Catalysed by inositol-1,3,4-trisphosphate 5/6-kinase / inositol-tetrakisphosphate 1-kinase: 122520621.
(2) 1D-myo-Inositol 1,3,4,6-tetrakisphosphate => 1D-myo-Inositol 1,3,4,5,6-pentakisphosphate. ATP + 1D-myo-Inositol 1,3,4,6-tetrakisphosphate <=> ADP + 1D-myo-Inositol 1,3,4,5,6-pentakisphosphate (R03478, EC 2.7.1.140). Catalysed by inositol-polyphosphate multikinase: Ipk2 (122516496).
(3) 1D-myo-Inositol 1,3,4,5,6-pentakisphosphate => Phytic acid. Phytic acid + ADP <=> 1D-myo-Inositol 1,3,4,5,6-pentakisphosphate + ATP (R05202, EC 2.7.1.158). Catalysed by inositol-pentakisphosphate 2-kinase: Ipk1 (122525500).

## Further reactions
  1-Phosphatidyl-D-myo-inositol => Inositol 1-phosphate. 1-Phosphatidyl-D-myo-inositol + H2O <=> Inositol 1-phosphate + 1,2-Diacyl-sn-glycerol (R03332, EC 3.1.4.11). Catalysed by phosphatidylinositol phospholipase C, gamma-1: sl; phosphatidylinositol phospholipase C, beta: norpA, Plc21C, 122523343; phosphatidylinositol phospholipase C, epsilon: 122517417.
  Inositol 1-phosphate => myo-Inositol. Inositol 1-phosphate + H2O <=> myo-Inositol + Orthophosphate (R01185, EC 3.1.3.25). Catalysed by myo-inositol-1(or 4)-monophosphatase: 122519876, 122519877, 122519878, 122524136.
  3-Oxopropanoate => Acetyl-CoA. 3-Oxopropanoate + CoA + NAD+ <=> Acetyl-CoA + CO2 + NADH + H+ (R00705, EC 1.2.1.18, 1.2.1.27). Catalysed by malonate-semialdehyde dehydrogenase (acetylating) / methylmalonate-semialdehyde dehydrogenase: 122520052.
  3-Oxopropanoate => Acetyl-CoA. 3-Oxopropanoate + CoA + NADP+ <=> Acetyl-CoA + CO2 + NADPH + H+ (R00706, EC 1.2.1.18). Catalysed by malonate-semialdehyde dehydrogenase (acetylating) / methylmalonate-semialdehyde dehydrogenase: 122520052.
  Glycerone phosphate => D-Glyceraldehyde 3-phosphate. D-Glyceraldehyde 3-phosphate <=> Glycerone phosphate (R01015, EC 5.3.1.1). Catalysed by triosephosphate isomerase (TIM): Tpi (122525541).
  myo-Inositol => D-Glucuronate. myo-Inositol + Oxygen <=> D-Glucuronate + H2O (R01184, EC 1.13.99.1). Catalysed by inositol oxygenase: Miox (122515943).
  myo-Inositol => 1-Phosphatidyl-D-myo-inositol. CDP-diacylglycerol + myo-Inositol <=> CMP + 1-Phosphatidyl-D-myo-inositol (R01802, EC 2.7.8.11). Catalysed by CDP-diacylglycerol--inositol 3-phosphatidyltransferase: Pis (122520234).
  1-Phosphatidyl-D-myo-inositol => 1-Phosphatidyl-1D-myo-inositol 3-phosphate. ATP + 1-Phosphatidyl-D-myo-inositol <=> ADP + 1-Phosphatidyl-1D-myo-inositol 3-phosphate (R03362, EC 2.7.1.137, 2.7.1.154). Catalysed by phosphatidylinositol 3-kinase: Pi3K59F (122519039); phosphatidylinositol-4-phosphate 3-kinase: Pi3K68D (122524077).
  1-Phosphatidyl-1D-myo-inositol 3-phosphate => 1-Phosphatidyl-D-myo-inositol. 1-Phosphatidyl-1D-myo-inositol 3-phosphate + H2O <=> 1-Phosphatidyl-D-myo-inositol + Orthophosphate (R03363, EC 3.1.3.67). Catalysed by phosphatidylinositol-3,4,5-trisphosphate 3-phosphatase and dual-specificity protein phosphatase PTEN: Pten (122525351).
  Phosphatidylinositol-3,4,5-trisphosphate => 1-Phosphatidyl-D-myo-inositol 4,5-bisphosphate. Phosphatidylinositol-3,4,5-trisphosphate + H2O <=> 1-Phosphatidyl-D-myo-inositol 4,5-bisphosphate + Orthophosphate (R04513, EC 3.1.3.67). Catalysed by phosphatidylinositol-3,4,5-trisphosphate 3-phosphatase and dual-specificity protein phosphatase PTEN: Pten.
  1-Phosphatidyl-D-myo-inositol 4,5-bisphosphate => 1-Phosphatidyl-1D-myo-inositol 4-phosphate. 1-Phosphatidyl-D-myo-inositol 4,5-bisphosphate + H2O <=> 1-Phosphatidyl-1D-myo-inositol 4-phosphate + Orthophosphate (R04404, EC 3.1.3.36). Catalysed by inositol polyphosphate 5-phosphatase INPP5B/F: Ocrl (122513888); inositol polyphosphate 5-phosphatase INPP5E: INPP5E (122517094); synaptojanin: Synj (122519934).
  1-Phosphatidyl-1D-myo-inositol 4-phosphate => 1-Phosphatidyl-1D-myo-inositol 3,4-bisphosphate. ATP + 1-Phosphatidyl-1D-myo-inositol 4-phosphate <=> ADP + 1-Phosphatidyl-1D-myo-inositol 3,4-bisphosphate (R05795, EC 2.7.1.154). Catalysed by phosphatidylinositol-4-phosphate 3-kinase: Pi3K68D.
  1-Phosphatidyl-1D-myo-inositol 3,4-bisphosphate => 1-Phosphatidyl-1D-myo-inositol 3-phosphate. 1-Phosphatidyl-1D-myo-inositol 3,4-bisphosphate + H2O <=> 1-Phosphatidyl-1D-myo-inositol 3-phosphate + Orthophosphate (R07299, EC 3.1.3.66). Catalysed by inositol polyphosphate-4-phosphatase: 122523934.
  1-Phosphatidyl-1D-myo-inositol 3-phosphate => 1-Phosphatidyl-1D-myo-inositol 3,5-bisphosphate. ATP + 1-Phosphatidyl-1D-myo-inositol 3-phosphate <=> ADP + 1-Phosphatidyl-1D-myo-inositol 3,5-bisphosphate (R05802, EC 2.7.1.150). Catalysed by 1-phosphatidylinositol-3-phosphate 5-kinase: fab1 (122513732).
  1-Phosphatidyl-1D-myo-inositol 3,5-bisphosphate => 1-Phosphatidyl-1D-myo-inositol 5-phosphate. 1-Phosphatidyl-1D-myo-inositol 3,5-bisphosphate + H2O <=> 1-Phosphatidyl-1D-myo-inositol 5-phosphate + Orthophosphate (R10928, EC 3.1.3.95). Catalysed by myotubularin-related protein 1/2: mtm (122525367); myotubularin-related protein 3/4: 122523547; myotubularin-related protein 6/7/8: Mtmr6 (122520284); myotubularin-related protein 14: EDTP (122520244).
  1-Phosphatidyl-1D-myo-inositol 5-phosphate => 1-Phosphatidyl-D-myo-inositol 4,5-bisphosphate. ATP + 1-Phosphatidyl-1D-myo-inositol 5-phosphate <=> ADP + 1-Phosphatidyl-D-myo-inositol 4,5-bisphosphate (R05803, EC 2.7.1.149). Catalysed by 1-phosphatidylinositol-5-phosphate 4-kinase: PIP4K (122526295).
  1-Phosphatidyl-D-myo-inositol 4,5-bisphosphate => Phosphatidylinositol-3,4,5-trisphosphate. ATP + 1-Phosphatidyl-D-myo-inositol 4,5-bisphosphate <=> ADP + Phosphatidylinositol-3,4,5-trisphosphate (R04545, EC 2.7.1.153). Catalysed by phosphatidylinositol-4,5-bisphosphate 3-kinase catalytic subunit alpha/beta/delta: Pi3K92E (122523938).
  Phosphatidylinositol-3,4,5-trisphosphate => 1-Phosphatidyl-1D-myo-inositol 3,4-bisphosphate. Phosphatidylinositol-3,4,5-trisphosphate + H2O <=> 1-Phosphatidyl-1D-myo-inositol 3,4-bisphosphate + Orthophosphate (R09827, EC 3.1.3.36). Catalysed by inositol polyphosphate 5-phosphatase INPP5B/F: Ocrl; inositol polyphosphate 5-phosphatase INPP5E: INPP5E; synaptojanin: Synj.
  1-Phosphatidyl-1D-myo-inositol 3,5-bisphosphate => 1-Phosphatidyl-1D-myo-inositol 3-phosphate. 1-Phosphatidyl-1D-myo-inositol 3,5-bisphosphate + H2O <=> 1-Phosphatidyl-1D-myo-inositol 3-phosphate + Orthophosphate (R12124, EC 3.1.3.-). Catalysed by phosphatidylinositol 3,5-bisphosphate 5-phosphatase: FIG4 (122525878).
  1-Phosphatidyl-1D-myo-inositol 4-phosphate => 1-Phosphatidyl-D-myo-inositol. 1-Phosphatidyl-1D-myo-inositol 4-phosphate + H2O <=> 1-Phosphatidyl-D-myo-inositol + Orthophosphate (R11680, EC 3.1.3.-). Catalysed by phosphatidylinositol 4-phosphatase: Sac1 (122523444); phosphatidylinositol 4-phosphatase: sp3 (122524659).
  D-myo-Inositol 1,4,5-trisphosphate => 1D-myo-Inositol 1,4-bisphosphate. D-myo-Inositol 1,4,5-trisphosphate + H2O <=> 1D-myo-Inositol 1,4-bisphosphate + Orthophosphate (R03394, EC 3.1.3.56). Catalysed by inositol polyphosphate 5-phosphatase INPP5A: 5PtaseI; inositol polyphosphate 5-phosphatase INPP5J/K: 122517173.
  1D-myo-Inositol 1,4-bisphosphate => myo-Inositol 4-phosphate. 1D-myo-Inositol 1,4-bisphosphate + H2O <=> myo-Inositol 4-phosphate + Orthophosphate (R03393, EC 3.1.3.57). Catalysed by inositol polyphosphate 1-phosphatase: Ipp.
  myo-Inositol 4-phosphate => myo-Inositol. myo-Inositol 4-phosphate + H2O <=> myo-Inositol + Orthophosphate (R01186, EC 3.1.3.25). Catalysed by myo-inositol-1(or 4)-monophosphatase: 122519876, 122519877, 122519878, 122524136.
  D-myo-Inositol 1,4,5-trisphosphate => 1D-myo-Inositol 1,4,5,6-tetrakisphosphate. ATP + D-myo-Inositol 1,4,5-trisphosphate <=> ADP + 1D-myo-Inositol 1,4,5,6-tetrakisphosphate (R05800, EC 2.7.1.151). Catalysed by inositol-polyphosphate multikinase: Ipk2.
  1D-myo-Inositol 1,4,5,6-tetrakisphosphate => 1D-myo-Inositol 1,3,4,5,6-pentakisphosphate. ATP + 1D-myo-Inositol 1,4,5,6-tetrakisphosphate <=> ADP + 1D-myo-Inositol 1,3,4,5,6-pentakisphosphate (R05801, EC 2.7.1.151). Catalysed by inositol-polyphosphate multikinase: Ipk2.
  1D-myo-Inositol 1,3,4,5-tetrakisphosphate => D-myo-Inositol 1,4,5-trisphosphate. 1D-myo-Inositol 1,3,4,5-tetrakisphosphate + H2O <=> D-myo-Inositol 1,4,5-trisphosphate + Orthophosphate (R03434, EC 3.1.3.62). Catalysed by multiple inositol-polyphosphate phosphatase / 2,3-bisphosphoglycerate 3-phosphatase: 122520664.
  1D-myo-Inositol 1,3,4-trisphosphate => 1D-myo-Inositol 1,3,4,5-tetrakisphosphate. ATP + 1D-myo-Inositol 1,3,4-trisphosphate <=> ADP + 1D-myo-Inositol 1,3,4,5-tetrakisphosphate (R03428, EC 2.7.1.159). Catalysed by inositol-1,3,4-trisphosphate 5/6-kinase / inositol-tetrakisphosphate 1-kinase: 122520621.
  Phytic acid => 1-Diphosinositol pentakisphosphate. ATP + Phytic acid <=> ADP + 1-Diphosinositol pentakisphosphate (R05799, EC 2.7.4.24). Catalysed by inositol-hexakisphosphate/diphosphoinositol-pentakisphosphate 1-kinase: l(1)G0196 (122514343).
  1-Diphosinositol pentakisphosphate => 1D-myo-Inositol 1,5-bis(diphosphate) 2,3,4,6-tetrakisphosphate. ATP + 1-Diphosinositol pentakisphosphate <=> ADP + 1D-myo-Inositol 1,5-bis(diphosphate) 2,3,4,6-tetrakisphosphate (R10548, EC 2.7.4.21). Catalysed by inositol-hexakisphosphate 5-kinase: Ip6k (122519786).
  Phytic acid => 5-PP-InsP5. ATP + Phytic acid <=> ADP + 5-PP-InsP5 (R09087, EC 2.7.4.21). Catalysed by inositol-hexakisphosphate 5-kinase: Ip6k.
  5-PP-InsP5 => 1D-myo-Inositol 1,5-bis(diphosphate) 2,3,4,6-tetrakisphosphate. ATP + 5-PP-InsP5 <=> ADP + 1D-myo-Inositol 1,5-bis(diphosphate) 2,3,4,6-tetrakisphosphate (R08964, EC 2.7.4.24). Catalysed by inositol-hexakisphosphate/diphosphoinositol-pentakisphosphate 1-kinase: l(1)G0196.
  1D-myo-Inositol 3,4,5,6-tetrakisphosphate <=> 1D-myo-Inositol 1,3,4,5,6-pentakisphosphate. ATP + 1D-myo-Inositol 3,4,5,6-tetrakisphosphate <=> ADP + 1D-myo-Inositol 1,3,4,5,6-pentakisphosphate (R03479, EC 2.7.1.134). Catalysed by inositol-1,3,4-trisphosphate 5/6-kinase / inositol-tetrakisphosphate 1-kinase: 122520621.
  D-Glucose 6-phosphate <=> 1D-myo-Inositol 3-phosphate (R07324, EC 5.5.1.4). Catalysed by myo-inositol-1-phosphate synthase: Inos (122517616).

## Modules complete in this genome
  Inositol phosphate metabolism, PI=> PIP2 => Ins(1,4,5)P3 => Ins(1,3,4,5)P4 (M00130)
  Inositol phosphate metabolism, Ins(1,3,4,5)P4 => Ins(1,3,4)P3 => myo-inositol (M00131)
  Inositol phosphate metabolism, Ins(1,3,4)P3 => phytate (M00132)
